Steroid biosynthesis - Harmonia axyridis (harlequin ladybird)
KEGG pathway haxr00100
Organism: Harmonia axyridis (harlequin ladybird) (Eukaryotes > Animals > Insects > Coleoptera)
Derived from the reference map by orthology, which does not show that the pathway is active here.
Only part of this genome's gene assignments is listed here.
Class: Metabolism > Lipid metabolism

Reactions:
* Isofucosterol => beta-Sitosterol. Isofucosterol + NADPH + H+ <=> beta-Sitosterol + NADP+ (R07488, EC 1.3.1.-). Catalysed by Delta24-sterol reductase: 123683117.
* 24-Methylenecholesterol => Campesterol. 24-Methylenecholesterol + NADPH + H+ <=> Campesterol + NADP+ (R07493, EC 1.3.1.-). Catalysed by Delta24-sterol reductase: 123683117.
* 4,4-Dimethyl-5alpha-cholesta-8,14,24-trien-3beta-ol => 14-Demethyllanosterol. 14-Demethyllanosterol + NADP+ <=> 4,4-Dimethyl-5alpha-cholesta-8,14,24-trien-3beta-ol + NADPH + H+ (R05639, EC 1.3.1.70). Catalysed by Delta14-sterol reductase (lamin-B receptor): 123676924.
* Zymosterol <=> 5alpha-Cholest-8-en-3beta-ol. Zymosterol + NADPH + H+ <=> 5alpha-Cholest-8-en-3beta-ol + NADP+ (R07498, EC 1.3.1.72). Catalysed by Delta24-sterol reductase: 123683117.
* 24-Methylenecholesterol => 24-epi-Campesterol. 24-Methylenecholesterol + NADPH + H+ <=> 24-epi-Campesterol + NADP+ (R11096, EC 1.3.1.-). Catalysed by Delta24-sterol reductase: 123683117.
* Lanosterol <=> 24,25-Dihydrolanosterol. Lanosterol + NADPH + H+ <=> 24,25-Dihydrolanosterol + NADP+ (R03689, EC 1.3.1.72). Catalysed by Delta24-sterol reductase: 123683117.
* 14-Demethyllanosterol <=> 4,4-Dimethyl-5alpha-cholesta-8-en-3beta-ol. 14-Demethyllanosterol + NADPH + H+ <=> 4,4-Dimethyl-5alpha-cholesta-8-en-3beta-ol + NADP+ (R07499, EC 1.3.1.72). Catalysed by Delta24-sterol reductase: 123683117.
* 7-Dehydrodesmosterol <=> 7-Dehydrocholesterol. 7-Dehydrodesmosterol + NADPH + H+ <=> 7-Dehydrocholesterol + NADP+ (R07507, EC 1.3.1.72). Catalysed by Delta24-sterol reductase: 123683117.
* Lathosterol <=> 5alpha-Cholesta-7,24-dien-3beta-ol. Lathosterol + NADP+ <=> 5alpha-Cholesta-7,24-dien-3beta-ol + NADPH + H+ (R05703, EC 1.3.1.72). Catalysed by Delta24-sterol reductase: 123683117.
* Cholesterol <=> Desmosterol. Cholesterol + NADP+ <=> Desmosterol + H+ + NADPH (R01457, EC 1.3.1.72). Catalysed by Delta24-sterol reductase: 123683117.
* Cholesterol <=> Cholesterol ester. Acyl-CoA + Cholesterol <=> CoA + Cholesterol ester (R01461, EC 2.3.1.26). Catalysed by sterol O-acyltransferase: 123680010.
* Cholesterol ester => Cholesterol. Cholesterol ester + H2O <=> Cholesterol + Fatty acid (R01462, EC 3.1.1.13). Catalysed by lysosomal acid lipase/cholesteryl ester hydrolase: 123676802, 123684377.
